Organism: Helianthus annuus
Source: MapMan bin assignment (PLAZA 5.0)

Genes assigned to this bin (1):
- HanXRQChr09g0258271

MapMan bin: Protein modification > phosphorylation > CAMK protein kinase superfamily > protein kinase (CCaMK)
Identifier: 18.4.5.8
Parent bin: Protein modification > phosphorylation > CAMK protein kinase superfamily
